MapMan bin: Protein homeostasis > ubiquitin-proteasome system > 26S proteasome > 20S core particle > beta-type components
Species: Elaeis guineensis
Database: MapMan bin assignment (PLAZA 5.0)
Identifier: 19.2.5.1.2
Parent bin: Protein homeostasis > ubiquitin-proteasome system > 26S proteasome > 20S core particle
Child terms with annotated genes: Protein homeostasis > ubiquitin-proteasome system > 26S proteasome > 20S core particle > beta-type components > component beta type-1 (1); Protein homeostasis > ubiquitin-proteasome system > 26S proteasome > 20S core particle > beta-type components > component beta type-2 (2); Protein homeostasis > ubiquitin-proteasome system > 26S proteasome > 20S core particle > beta-type components > component beta type-3 (2); Protein homeostasis > ubiquitin-proteasome system > 26S proteasome > 20S core particle > beta-type components > component beta type-4 (2); Protein homeostasis > ubiquitin-proteasome system > 26S proteasome > 20S core particle > beta-type components > component beta type-5 (3); Protein homeostasis > ubiquitin-proteasome system > 26S proteasome > 20S core particle > beta-type components > component beta type-6 (2); Protein homeostasis > ubiquitin-proteasome system > 26S proteasome > 20S core particle > beta-type components > component beta type-7 (2)

Protein homeostasis > ubiquitin-proteasome system > 26S proteasome > 20S core particle > beta-type components > component beta type-1 (1):
p5.00_sc00077_p0036

Protein homeostasis > ubiquitin-proteasome system > 26S proteasome > 20S core particle > beta-type components > component beta type-2 (2):
p5.00_sc00038_p0093, p5.00_sc00313_p0006

Protein homeostasis > ubiquitin-proteasome system > 26S proteasome > 20S core particle > beta-type components > component beta type-3 (2):
p5.00_sc00019_p0074, p5.00_sc00044_p0080

Protein homeostasis > ubiquitin-proteasome system > 26S proteasome > 20S core particle > beta-type components > component beta type-4 (2):
p5.00_sc00095_p0040, p5.00_sc00151_p0067

Protein homeostasis > ubiquitin-proteasome system > 26S proteasome > 20S core particle > beta-type components > component beta type-5 (3):
- p5.00_sc00034_p0163
- p5.00_sc00110_p0001
- p5.00_sc00249_p0006

Protein homeostasis > ubiquitin-proteasome system > 26S proteasome > 20S core particle > beta-type components > component beta type-6 (2):
p5.00_sc00062_p0062, p5.00_sc00169_p0003

Protein homeostasis > ubiquitin-proteasome system > 26S proteasome > 20S core particle > beta-type components > component beta type-7 (2):
p5.00_sc00013_p0044 p5.00_sc00060_p0096
